One subsystem of 536633.7 (emmamglass/ProbioticsAndWomensHealth), a genome-scale metabolic model of Blautia glucerasea: 19 reactions and 28 genes.
The model file names no subsystems; reactions are grouped by the subsystem or pathway that their identifiers have in BiGG, VMH, KEGG or MetaCyc, so a group may be only a fragment of its pathway.
The model names genes by KEGG entries, such as ptp:RCA23_c30470. These are probably homologs, not this organism's own genes.

- NADP + Shikimate ⇌ NADPH + 3-Dehydroshikimate + H+ in the cytosol. Shikimate 5-Dehydrogenase (EC 1.1.1.25, 1.1.1.282), encoded by ptp:RCA23_c30470 or psab:PSAB_03830 or rum:CK1_35400.
- 5-Dehydroquinate ⇌ H2O + 3-Dehydroshikimate in the cytosol. 3-DEHYDROQUINATE-DEHYDRATASE-RXN (EC 4.2.1.10), encoded by pkb:B4V02_20600.
- Pretyrosine + H+ → H2O + CO2 + L-Phenylalanine in the cytosol. L-Arogenate hydro-lyase (decarboxylating) (EC 4.2.1.51, 4.2.1.91), encoded by lpil:LIP_3634 or blab:EYS05_00590 or pap:PSPA7_1651 or vbr:A6E01_16510.
- Oxaloacetate + Pretyrosine ⇌ L-Aspartate + Prephenate in the cytosol. L-arogenate:2-oxoglutarate aminotransferase (EC 2.6.1.57, 2.6.1.78), encoded by mdv:C5Q96_00430.
- H+ + Prephenate → H2O + CO2 + Phenylpyruvate in the cytosol. Prephenate Dehydratase (EC 4.2.1.51, 4.2.1.91), encoded by lpil:LIP_3634 or blab:EYS05_00590 or pap:PSPA7_1651 or vbr:A6E01_16510.
- NAD + Prephenate → NADH + CO2 + p-hydroxyphenylpyruvate in the cytosol. Prephenate Dehydrogenase (EC 1.3.1.12), encoded by rob:CK5_25300.
- ATP + Shikimate ⇌ ADP + H+ + 3-phosphoshikimate in the cytosol. ATP:shikimate 3-phosphotransferase (EC 2.7.1.71), encoded by rob:CK5_11100 or rob:CK5_16930 or rum:CK1_01580.
- 3-phosphoshikimate + Phosphoenolpyruvate → 5-O--1-Carboxyvinyl-3-phosphoshikimate + Phosphate in the cytosol. 3-Phosphoshikimate 1-Carboxyvinyltransferase (EC 2.5.1.19), encoded by blab:EYS05_16335.
- 5-O--1-Carboxyvinyl-3-phosphoshikimate → Phosphate + Chorismate in the cytosol. Chorismate Synthase (EC 4.2.3.5), encoded by brv:CFK39_00005 or rob:CK5_24670.
- Chorismate → Prephenate in the cytosol. Chorismate Mutase (EC 5.4.99.5), encoded by rob:CK5_15800 or lpil:LIP_3634 or blab:EYS05_00590 or jar:G7057_06415.
- L-Glutamine + Chorismate → Pyruvate + L-Glutamate + H+ + Anthranilate in the cytosol. ANS (EC 4.1.3.27), encoded by blab:EYS05_02170 or blab:EYS05_02165.
- Anthranilate + PRPP → N-5-phosphoribosyl-anthranilate + PPi + H+ in the cytosol. ANPRT (EC 2.4.2.18), encoded by daa:AKL17_1428 or blab:EYS05_02160.
- N-5-phosphoribosyl-anthranilate ⇌ 1-(2-carboxyphenylamino)-1-deoxyribulose 5-phosphate in the cytosol. Pra Isomerase (EC 5.3.1.24), encoded by rum:CK1_37620.
- 1-(2-carboxyphenylamino)-1-deoxyribulose 5-phosphate + H+ → Indoleglycerol phosphate + H2O + CO2 in the cytosol. 1-(2-Carboxyphenylamino)-1-deoxy-D-ribulose-5-phosphate (EC 4.1.1.48), encoded by blab:EYS05_02155.
- Indoleglycerol phosphate ⇌ indol + Glyceraldehyde3-phosphate in the cytosol. (1S,2R)-1-C-(Indol-3-Yl)Glycerol 3-Phosphate D-Glyceraldehyde-3-Phosphate-Lyase (EC 4.1.2.8, 4.2.1.20), encoded by rum:CK1_37610 or rum:CK1_37600.
- L-Serine + indol → L-Tryptophan + H2O in the cytosol. L-Serine hydro-lyase (adding indoleglycerol-phosphate) (EC 4.2.1.122, 4.2.1.20), encoded by rum:CK1_37610 or rum:CK1_37600.
- NH3 + Chorismate → H2O + Pyruvate + H+ + Anthranilate in the cytosol. Chorismate Pyruvate-Lyase (Amino-Accepting; Anthranilate-Forming) (EC 4.1.3.27), encoded by blab:EYS05_02170 or blab:EYS05_02165.
- H2O + Phosphoenolpyruvate + D-Erythrose4-phosphate → Phosphate + DAHP in the cytosol. Dahpsyn-Rxn.N (EC 2.5.1.54, 4.1.2.15), encoded by rob:CK5_07000.
- DAHP → 5-Dehydroquinate + Phosphate in the cytosol. 3-Dehydroquinate-Synthase-Rxn.D (EC 4.2.3.4), encoded by blab:EYS05_16110.

Subsystem: Phenylalanine, tyrosine and tryptophan biosynthesis